Glycogen biosynthesis in Treponema phagedenis

Class: Glycan biosynthesis. Proteins placed by automatic annotation (unreviewed entries).

Member: starch synthase (EC 2.4.1.21). Genes: glgA (TPHV1_100032, A0A0B7GT63)
  [(1->4)-alpha-D-glucosyl](n) + ADP-alpha-D-glucose = [(1->4)-alpha-D-glucosyl](n+1) + ADP + H(+) [RHEA:18189]
